CDP-diacylglycerol biosynthesis in Candidatus Methylopumilus turicensis

Class: Phospholipid metabolism. Proteins placed by automatic annotation (unreviewed entries).

Sub-pathway: CDP-diacylglycerol from sn-glycerol 3-phosphate
Step 3 of 3: phosphatidate cytidylyltransferase (EC 2.7.7.41). Genes: BN1209_0853 (A0A0B7IZE8)
  a 1,2-diacyl-sn-glycero-3-phosphate + CTP + H(+) = a CDP-1,2-diacyl-sn-glycerol + diphosphate [RHEA:16229]
